A KEGG organism pathway
Organism: Xanthomonas bundabergensis (Prokaryotes > Bacteria > other Gammaproteobacteria > Xanthomonas)
Genes are placed on KEGG's reference pathway by orthology. The organism may not use every step.
Only part of this genome's gene assignments is listed here.

[Genes]
* dnaK (AB3X10_09945): molecular chaperone DnaK [K04043]
* groL (AB3X10_20455): chaperonin GroEL [K04077; EC 5.6.1.7]
* htpG (AB3X10_14400): molecular chaperone HtpG [K04079]

The pathway described above: Integrated stress response (ISR) signaling pathway - Xanthomonas bundabergensis
KEGG pathway xbn04156
Class: Cellular Processes > Cell growth and death
